Organism: Kitasatospora aureofaciens. Proteins placed by automatic annotation (unreviewed entries).

Member: D-alanine--D-alanine ligase (EC 6.3.2.4). Genes: ddl (HS99_0038005, A0A1E7MZ64)
  2 D-alanine + ATP = D-alanyl-D-alanine + ADP + phosphate + H(+) [RHEA:11224]
Member: UDP-N-acetylmuramate dehydrogenase (EC 1.3.1.98). Genes: murB (HS99_0025295, A0A1E7NAP1)
  UDP-N-acetyl-alpha-D-muramate + NADP(+) = UDP-N-acetyl-3-O-(1-carboxyvinyl)-alpha-D-glucosamine + NADPH + H(+) [RHEA:12248]
Member: UDP-N-acetylmuramoyl-L-alanine--D-glutamate ligase (EC 6.3.2.9). Genes: murD (HS99_0006445, A0A1E7N4E4)
  UDP-N-acetyl-alpha-D-muramoyl-L-alanine + D-glutamate + ATP = UDP-N-acetyl-alpha-D-muramoyl-L-alanyl-D-glutamate + ADP + phosphate + H(+) [RHEA:16429]
Member: UDP-N-acetylglucosamine 1-carboxyvinyltransferase (EC 2.5.1.7). Genes: murA (HS99_0022615, A0A1E7NCD1)
  phosphoenolpyruvate + UDP-N-acetyl-alpha-D-glucosamine = UDP-N-acetyl-3-O-(1-carboxyvinyl)-alpha-D-glucosamine + phosphate [RHEA:18681]
Member: UDP-N-acetylmuramate--L-alanine ligase (EC 6.3.2.8). Genes: murC (HS99_0015475, A0A1E7MW65)
  UDP-N-acetyl-alpha-D-muramate + L-alanine + ATP = UDP-N-acetyl-alpha-D-muramoyl-L-alanine + ADP + phosphate + H(+) [RHEA:23372]
Member: UDP-N-acetylmuramoyl-L-alanyl-D-glutamate--2,6-diaminopimelate ligase (EC 6.3.2.13). Genes: murE (HS99_0006430, A0A1E7N4E0)
  UDP-N-acetyl-alpha-D-muramoyl-L-alanyl-D-glutamate + meso-2,6-diaminopimelate + ATP = UDP-N-acetyl-alpha-D-muramoyl-L-alanyl-gamma-D-glutamyl-meso-2,6-diaminopimelate + ADP + phosphate + H(+) [RHEA:23676]
Member: UDP-N-acetylmuramoyl-tripeptide--D-alanyl-D-alanine ligase (EC 6.3.2.10). Genes: murF (HS99_0006435, A0A1E7N4E6), murF (HS99_0021305, A0A1E7NCN5)
  D-alanyl-D-alanine + UDP-N-acetyl-alpha-D-muramoyl-L-alanyl-gamma-D-glutamyl-meso-2,6-diaminopimelate + ATP = UDP-N-acetyl-alpha-D-muramoyl-L-alanyl-gamma-D-glutamyl-meso-2,6-diaminopimeloyl-D-alanyl-D-alanine + ADP + phosphate + H(+) [RHEA:28374]
Member: phospho-N-acetylmuramoyl-pentapeptide-transferase (EC 2.7.8.13). Genes: mraY (HS99_0006440, A0A1E7N4F1)
  UDP-N-acetyl-alpha-D-muramoyl-L-alanyl-gamma-D-glutamyl-meso-2,6-diaminopimeloyl-D-alanyl-D-alanine + di-trans,octa-cis-undecaprenyl phosphate = di-trans,octa-cis-undecaprenyl diphospho-N-acetyl-alpha-D-muramoyl-L-alanyl-D-glutamyl-meso-2,6-diaminopimeloyl-D-alanyl-D-alanine + UMP [RHEA:28386]
Member: undecaprenyldiphospho-muramoylpentapeptide beta-N-acetylglucosaminyltransferase (EC 2.4.1.227). Genes: murG (HS99_0008970, A0A1E7N1P0), murG (HS99_0006455, A0A1E7N535)
  di-trans,octa-cis-undecaprenyl diphospho-N-acetyl-alpha-D-muramoyl-L-alanyl-D-glutamyl-meso-2,6-diaminopimeloyl-D-alanyl-D-alanine + UDP-N-acetyl-alpha-D-glucosamine = di-trans,octa-cis-undecaprenyl diphospho-[N-acetyl-alpha-D-glucosaminyl-(1->4)]-N-acetyl-alpha-D-muramoyl-L-alanyl-D-glutamyl-meso-2,6-diaminopimeloyl-D-alanyl-D-alanine + UDP + H(+) [RHEA:31227]
Member: lipid II isoglutaminyl synthase (glutamine-hydrolyzing) (EC 6.3.5.13); glutaminase (EC 3.5.1.2). Genes: gatD (HS99_0021055, A0A1E7NCI3)
  beta-D-GlcNAc-(1->4)-Mur2Ac(oyl-L-Ala-gamma-D-Glu-L-Lys-D-Ala-D-Ala)-di-trans,octa-cis-undecaprenyl diphosphate + L-glutamine + ATP + H2O = beta-D-GlcNAc-(1->4)-Mur2Ac(oyl-L-Ala-D-isoglutaminyl-L-Lys-D-Ala-D-Ala)-di-trans,octa-cis-undecaprenyl diphosphate + L-glutamate + ADP + phosphate + H(+) [RHEA:57928]
  L-glutamine + H2O = L-glutamate + NH4(+) [RHEA:15889]
Member: lipid II isoglutaminyl synthase (glutamine-hydrolyzing) (EC 6.3.5.13). Genes: murT (HS99_0021050, A0A1E7NCI5)
  beta-D-GlcNAc-(1->4)-Mur2Ac(oyl-L-Ala-gamma-D-Glu-L-Lys-D-Ala-D-Ala)-di-trans,octa-cis-undecaprenyl diphosphate + L-glutamine + ATP + H2O = beta-D-GlcNAc-(1->4)-Mur2Ac(oyl-L-Ala-D-isoglutaminyl-L-Lys-D-Ala-D-Ala)-di-trans,octa-cis-undecaprenyl diphosphate + L-glutamate + ADP + phosphate + H(+) [RHEA:57928]
  beta-D-GlcNAc-(1->4)-Mur2Ac(oyl-L-Ala-gamma-D-O-P-Glu-L-Lys-D-Ala-D-Ala)-di-trans,octa-cis-undecaprenyl diphosphate + NH4(+) = beta-D-GlcNAc-(1->4)-Mur2Ac(oyl-L-Ala-D-isoglutaminyl-L-Lys-D-Ala-D-Ala)-di-trans,octa-cis-undecaprenyl diphosphate + phosphate + H(+) [RHEA:57932]
  beta-D-GlcNAc-(1->4)-Mur2Ac(oyl-L-Ala-gamma-D-Glu-L-Lys-D-Ala-D-Ala)-di-trans,octa-cis-undecaprenyl diphosphate + ATP = beta-D-GlcNAc-(1->4)-Mur2Ac(oyl-L-Ala-gamma-D-O-P-Glu-L-Lys-D-Ala-D-Ala)-di-trans,octa-cis-undecaprenyl diphosphate + ADP [RHEA:59488]
Other members. Genes: HS99_0012740 (A0A1E7MYC4), HS99_0035820 (A0A1E7N1C4), HS99_0032970 (A0A1E7N3N0), HS99_0026970 (A0A1E7N885), HS99_0026980 (A0A1E7N8A9), HS99_0026975 (A0A1E7N8B3)

Pathway: peptidoglycan biosynthesis (cell wall biogenesis) in Kitasatospora aureofaciens.
